Pathway: DNA replication - Mycoplasmopsis citelli
KEGG pathway mcit03030
Organism: Mycoplasmopsis citelli (Prokaryotes > Bacteria > Mycoplasmatota > Mycoplasmopsis)
Genes are placed on KEGG's reference pathway by orthology. The organism may not use every step.
Only part of this genome's gene assignments is listed here.
Class: Genetic Information Processing > Replication and repair

A complex network of interacting proteins and enzymes is required for DNA replication. Generally, DNA replication follows a multistep enzymatic pathway. At the DNA replication fork, a DNA helicase (DnaB or MCM complex) precedes the DNA synthetic machinery and unwinds the duplex parental DNA in cooperation with the SSB or RPA. On the leading strand, replication occurs continuously in a 5 to 3 direction, whereas on the lagging strand, DNA replication occurs discontinuously by synthesis and joining of short Okazaki fragments. In prokaryotes, the leading strand replication apparatus consists of a DNA polymerase (pol III core), a sliding clamp (beta), and a clamp loader (gamma delta complex). The DNA primase (DnaG) is needed to form RNA primers. Normally, during replication of the lagging-strand DNA template, an RNA primer is removed either by an RNase H or by the 5 to 3 exonuclease activity of DNA pol I, and the DNA ligase joins the Okazaki fragments. In eukaryotes, three DNA polymerases (alpha, delta, and epsilon) have been identified. DNA primase forms a permanent complex with DNA polymerase alpha. PCNA and RFC function as a clamp and a clamp loader. FEN 1 and RNase H1 remove the RNA from the Okazaki fragments and DNA ligase I joins the DNA.

Genes
- ligA (NCTC10181_00726): DNA ligase (NAD+) [K01972; EC 6.5.1.2]
- dnaB_2 (NCTC10181_00694): replicative DNA helicase [K02314; EC 5.6.2.3]
- dnaC (NCTC10181_00896): replicative DNA helicase [K02314; EC 5.6.2.3]
- dnaG (NCTC10181_00064): DNA primase [K02316; EC 2.7.7.101]
- dnaE (NCTC10181_00169): DNA polymerase III subunit alpha [K02337; EC 2.7.7.7]
- dnaN (NCTC10181_00570): DNA polymerase III subunit beta [K02338; EC 2.7.7.7]
- dnaX (NCTC10181_00907): DNA polymerase III subunit gamma/tau [K02343; EC 2.7.7.7]
- polC (NCTC10181_00557): DNA polymerase III subunit alpha, Gram-positive type [K03763; EC 2.7.7.7]
